Organism: Sphagnum fallax
Source: SfallaxCyc enzyme list, placed on PMN pathways by enzyme name (computationally predicted pathway/genome database)

Reactions in order:
1. hν [cytosol] + a reduced plastocyanin [in] + an oxidized ferredoxin [iron-sulfur] cluster [out] => an oxidized plastocyanin [in] + a reduced ferredoxin [iron-sulfur] cluster [out] (EC 1.97.1.12)
   enzyme: photosystem I, encoded by Sphfalx15G019500, Sphfalx08G108000, Sphfalx09G033200, Sphfalx17G066200, Sphfalx17G066400, Sphfalx04G043700, Sphfalx11G037000, Sphfalx04G103600, Sphfalx12G044000, Sphfalx06G029300
   follows step 3
2. 2 reduced ferredoxin [iron-sulfur] cluster [out] + 6 H+ [out] + a plastoquinone => 4 H+ + 2 oxidized ferredoxin [iron-sulfur] cluster [out] + a plastoquinol (EC 7.1.1.10)
   no enzyme is linked to this step in the database
3. a plastoquinol + 2 oxidized plastocyanin [in] + 2 H+ [out] => a plastoquinone + 4 H+ [in] + 2 reduced plastocyanin [in] (EC 7.1.1.6)
   enzyme: plastoquinol-plastocyanin reductase, encoded by Sphfalx01G048000, Sphfalx08G092100, Sphfalx03G002000, Sphfalx18G014200, Sphfalx12G058500, Sphfalx05G057600

Genes (16): Sphfalx15G019500, Sphfalx08G108000, Sphfalx09G033200, Sphfalx17G066200, Sphfalx17G066400, Sphfalx04G043700, Sphfalx11G037000, Sphfalx04G103600, Sphfalx12G044000, Sphfalx06G029300, Sphfalx01G048000, Sphfalx08G092100, Sphfalx03G002000, Sphfalx18G014200, Sphfalx12G058500, Sphfalx05G057600

This is the pathway cyclic electron flow

Identifier: PWY-8270
Pathway class: Electron Transfer Chains; Photosynthesis
Expected taxonomic range: Cyanobacteriota; Dictyochophyceae; Glaucocystophyceae; Chlorarachniophyceae; Raphidophyceae; Eustigmatophyceae; Dinophyceae; Chromerida; Bacillariophyta; Cryptophyta; Haptophyceae; Xanthophyceae; Chlorophyta; Euglenozoa; Rhodophyta; Phaeophyceae; Chrysophyceae; Bacteria; Viridiplantae

Summary (from the reference record of this pathway):
The aerobic photosynthesis pathway generates two main products: proton motive force (which is translated to ATP production by ATP synthase) and NADPH. When the ATP supply drops and the level of NADPH rises, plant chloroplasts and cyanobacteria can shift to an alternative pathway that bypasses photosystem II, called "cyclic electron flow". In this pathway the electrons generated by photosystem I are transferred to ferredoxin, just like they are in regular photosynthesis. However, instead of transferring those electrons to EC 1.18.1.2, which results in NADPH production, the ferredoxin transfers the electrons to the NDH-1 complex, which returns them to the plastoquinone pool. Plastoquinol delivers the elelctrons to EC 7.1.1.6 (known better as the cytochrome b6f complex), which generates proton motive force due to the Q-cycle and transfers the electrons to plastocyanin. Plastocyanin delivers the electron back to photosystem I, closing the cycle. The truncated cycle bypasses NADPH production, but generates ATP due to the proton motive force generated by EC 7.1.1.6.
